EMBL GEMs Erythrobacter luteus KA37: Glutamate metabolism
Organism: Erythrobacter luteus KA37
4 reactions and 5 genes.
The model file names no subsystems; reactions are grouped by the subsystem or pathway that their identifiers have in BiGG, VMH, KEGG or MetaCyc, so a group may be only a fragment of its pathway.

1. Glutamine synthetase (GLNS), EC 6.3.1.2
   ATP + L-Glutamate + Ammonium → ADP + L-Glutamine + H+ + Phosphate  (cytosol)
   Genes: WP_047004695.1

2. Glutaminase (GLUN), EC 6.3.5.5
   L-Glutamine + H2O → L-Glutamate + Ammonium  (cytosol)
   Genes: WP_047002412.1

3. Glutamate dehydrogenase  NAD (GLUDxi), EC 1.4.1.4
   L-Glutamate + H2O + NAD+ → 2-Oxoglutarate + H+ + NADH + Ammonium  (cytosol)
   Genes: WP_047003891.1

4. Glutamate synthase (NADPH) (GLUSy), EC 1.4.1.13
   2-Oxoglutarate + L-Glutamine + H+ + NADPH → 2 L-Glutamate + NADP+  (cytosol)
   Genes: WP_047003861.1 and WP_047004509.1